Target: MIA2
Organism: Homo sapiens
Evidence: text mining, prediction, high-throughput screens or automatic expansion of pathway diagrams; not curated as such by hand
Identifier: Q96PC5
Protein name: Melanoma inhibitory activity protein 2

Text-mined or predicted regulation:
- Transcription factors without a cited paper, each regulates transcription of MIA2: BACH2, ZFX [ReMap, DoRothEA confidence D]; CEBPA, CTCF, ETS1, FOXA1, GATA2, GATA3, PRDM14, STAT1, TFAP2C [PAZAR, DoRothEA confidence D]; EP300, HNF4G, MAFF, MAFK, RAD21, ZNF274 [ENCODE-proximal]; HNF4A [ENCODE-proximal, HOCOMOCO, PAZAR, DoRothEA confidence C]; SMAD3, STAT3 [RegNetwork, TRED, DoRothEA confidence D]